# LOC107427051 targets

Organism: Ziziphus jujuba
Source: PlantRegMap
Method: promoter scan with the factor's binding motif, no further support

Genes with the motif in their promoter (764):
LOC107422257, LOC107425114, LOC107406174, LOC107433820, LOC107427957, LOC107435392, LOC107406751, LOC107413214, LOC107408900, LOC107409725, LOC107427991, LOC107415400, LOC107414623, LOC107430873, LOC107416046, LOC107413994, LOC107435183, LOC107406610, LOC107408826, LOC107420542, LOC107415762, LOC107409341, LOC107409964, LOC107418904, LOC107408302,
LOC107409171, LOC107409329, LOC107434887, LOC107411443, LOC107434276, LOC107430434, LOC107404325, LOC107409243, LOC107426097, LOC107409133, LOC107404623, LOC107407972, LOC107409198, LOC107409222, TRNAE-CUC, LOC107426623, LOC107409427, LOC107406432, LOC107434716, LOC107408073, LOC107432414, LOC107419751, LOC107407257, LOC107419491, LOC107407734,
LOC107408102, LOC107412565, LOC107407475, LOC107425939, LOC107415825, LOC107406230, LOC107413968, LOC107408978, LOC107430077, LOC107407828, LOC107433029, LOC107428112, LOC107413798, LOC107419065, LOC107418051, LOC107406145, LOC107413266, LOC107408421, LOC107420555, LOC107422318, LOC107414380, LOC107426112, LOC107429174, LOC107404321, LOC107408368,
LOC107403421, LOC107424315, LOC107409557, LOC107408796, LOC107433049, LOC107422034, LOC107407202, LOC107421668, LOC107419713, LOC107408335, LOC107432528, LOC107426856, LOC107403611, LOC107418025, LOC107408551, LOC107408075, LOC107429459, LOC107416362, LOC107407757, LOC107429679, LOC107403449, LOC107423683, LOC107408272, LOC107425888, LOC107417910,
LOC107425560, LOC107408753, LOC107407787, LOC107409400, LOC107409139, LOC107408866, LOC107419679, LOC107418415, LOC107408438, LOC107419757, LOC107409087, LOC107407148, LOC107422900, LOC107407456, LOC107432141, LOC107404225, LOC107420221, LOC107434489, LOC107425227, LOC107403749, LOC107428612, LOC107425320, LOC107403587, LOC107416877, LOC107417716,
LOC107425317, LOC107424016, LOC107426849, LOC107404800, LOC107406602, LOC107408383, LOC107406327, LOC107409664, LOC107408573, LOC107410657, LOC107407952, LOC107435310, LOC107404779, LOC107423742, LOC107407016, LOC107410681, LOC107433930, LOC107427394, LOC107408318, LOC107408927, LOC107416937, LOC107410323, LOC107407267, LOC107425583, LOC107408499,
LOC107408236, LOC107419487, LOC107429272, LOC107410105, LOC107407246, LOC107427782, LOC107411086, LOC107420520, LOC107415188, TRNAR-ACG, LOC107409185, LOC107418978, LOC107411272, LOC107408307, LOC107408699, LOC107407626, LOC107409568, LOC107425508, LOC107413171, LOC107403430, LOC107414320, LOC107406076, LOC107407858, LOC107423397, LOC107407612,
LOC107430623, LOC107408308, LOC107422803, LOC107407918, LOC107409273, LOC107410218, LOC107408639, LOC107404461, LOC107404720, LOC107433136, LOC107434409, LOC107415740, LOC107430145, LOC107414048, LOC107432117, LOC107434470, LOC107404020, LOC107407527, LOC107409256, LOC107434203, LOC107410439, LOC107407555, LOC107431044, LOC107430966, LOC107433023,
LOC107408111, LOC107425558, LOC107425267, LOC107426741, LOC107409238, LOC107408393, LOC107409366, LOC107407927, LOC107430802, LOC107409411, LOC107407251, LOC107431207, LOC107434810, LOC107435201, LOC107407849, LOC107408206, LOC107424972, LOC107412356, LOC107408603, LOC107430970, LOC107408226, LOC107408277, LOC107428438, LOC107429913, LOC107409209,
LOC107409196, LOC107409306, LOC107409340, LOC107415645, LOC107408261, LOC107426772, LOC107419271, LOC107407063, LOC107403624, LOC107423348, LOC107406301, LOC107428505, LOC107415152, LOC107433596, LOC107424925, LOC107434487, LOC107421491, LOC107407673, LOC107428540, LOC107421201, LOC107416099, LOC107420790, LOC107420705, LOC107429827, LOC107424443,
LOC107405316, LOC107433826, LOC107419250, LOC107418718, LOC107422088, LOC107408719, LOC107410924, LOC107424089, LOC107419636, LOC107409686, LOC107409294, LOC107409449, LOC107425011, LOC107428731, LOC107422626, LOC107408584, LOC107406877, LOC107407258, LOC107430167, LOC107408060, LOC107429638, LOC107412751, LOC107429566, LOC107407591, LOC107405139,
LOC107426880, LOC107431115, LOC107432374, LOC107408430, LOC107414695, LOC107429247, LOC107408363, LOC107422783, TRNAT-GGU, LOC107414379, LOC107434882, LOC107433089, LOC107409111, LOC107409267, LOC107408569, LOC107430449, LOC107408994, LOC107409640, LOC107411733, LOC107424009, LOC107427993, LOC107410824, LOC107415381, LOC107407906, LOC107408045,
LOC107409025, LOC107420691, LOC107409719, LOC107419834, LOC107414258, LOC107408296, LOC107409647, LOC107424359, LOC107408562, LOC107421570, LOC107412271, LOC107428396, LOC107426029, LOC107430618, LOC107410176, LOC107422675, LOC107408487, LOC107416677, LOC107417381, LOC107408385, LOC107416683, LOC107429695, LOC107411574, LOC107419698, LOC107408668,
LOC107408458, LOC107409321, LOC107408711, LOC107425865, LOC107409003, LOC107408652, LOC107408340, LOC107410212, LOC107407441, LOC107420064, LOC107416747, LOC107408933, LOC107425588, LOC107425711, LOC107410527, LOC107405392, LOC107409463, LOC107408114, LOC107422578, LOC107419214, LOC107407742, LOC107408319, LOC107415019, LOC107428699, LOC107409460,
LOC107433946, LOC107420696, LOC107408893, LOC107422381, LOC107408415, LOC107429825, LOC107409027, LOC107408903, LOC107432405, LOC107432329, LOC107426068, LOC107421511, LOC107407562, LOC107433212, LOC107409569, LOC107415379, LOC107434432, LOC107434447, LOC107434361, LOC107408364, LOC107405985, LOC107408973, LOC107429294, LOC107416555, LOC107409743,
LOC107413203, LOC107432230, LOC107408679, LOC107404449, LOC107429252, LOC107415063, LOC107403463, LOC107413862, LOC107410145, LOC107426419, LOC107407804, LOC107408888, LOC107424237, LOC107409314, LOC107421759, LOC107407919, LOC107416541, LOC107412602, LOC107408670, LOC107420866, LOC107406248, LOC107408061, LOC107428406, LOC107409248, LOC107419978,
LOC107406945, LOC107428172, LOC107408356, LOC107409672, LOC107432049, LOC107417370, LOC107408321, LOC107408379, LOC107408829, LOC107407786, LOC107414475, LOC107406582, LOC107426879, LOC107409601, LOC107420873, LOC107406368, LOC107431780, LOC107407247, LOC107408613, LOC107416999, LOC107424519, LOC107408210, LOC107408972, LOC107404758, LOC107418373,
LOC107423002, LOC107415788, LOC107409086, LOC107408369, LOC107430898, LOC107409607, LOC107409517, LOC107407496, LOC107433328, LOC107409054, LOC107406984, LOC107428873, LOC107433789, LOC107428633, LOC107409486, LOC107407741, LOC107414956, LOC107419401, LOC107415358, LOC107407902, LOC107414310, LOC107418927, LOC107411168, LOC107403943, LOC107422908,
LOC107406203, LOC107418567, LOC107406918, LOC107420920, LOC107408039, LOC107413329, LOC107412021, LOC107429873, LOC107432807, LOC107411020, LOC107406999, LOC107422428, LOC107405791, LOC107413068, LOC107414267, LOC107417135, LOC107414985, LOC107403588, LOC107404557, LOC107432031, LOC107408470, LOC107410356, LOC107421964, LOC107406958, LOC107435140,
LOC107429052, LOC107420416, LOC107407167, LOC107410007, LOC107408395, LOC107407953, LOC107417386, LOC107417924, LOC107413317, LOC107408830, LOC107408714, LOC107413251, LOC107422240, LOC107406749, LOC107407425, LOC107431403, LOC107408842, LOC107408295, LOC107429603, LOC107424534, LOC107423495, LOC107424713, LOC107418553, LOC107407818, LOC107416363,
LOC107419216, LOC107412287, LOC107408003, LOC107409428, LOC107410337, LOC107432259, LOC107408506, LOC107406195, LOC107430212, LOC107408322, LOC107409501, LOC107406215, LOC107414706, LOC107404595, LOC107429631, LOC107412710, LOC107431797, LOC107419151, LOC107414520, LOC107409067, LOC107427401, LOC107420284, LOC107408475, LOC107407625, LOC107430079,
LOC107408429, LOC107423989, LOC107408140, LOC107412869, LOC107417545, LOC107408892, LOC107431714, LOC107432962, LOC107426590, LOC107429838, LOC107431072, LOC107428792, LOC107420973, LOC107408704, LOC107409443, LOC107431632, LOC107409114, LOC107428583, LOC107408825, LOC107423875, LOC107407582, LOC107407904, LOC107408396, LOC107426629, LOC107429725,
LOC107409698, LOC107407547, LOC107408113, LOC107410789, LOC107418782, LOC107427520, LOC107427165, LOC107408164, LOC107423853, LOC107409916, LOC107427043, LOC107430179, LOC107407916, LOC107432217, LOC107408985, LOC107411136, LOC107431970, LOC107421758, LOC107409397, LOC107408341, LOC107409095, LOC107429705, LOC107435283, LOC107416685, LOC107407243,
TRNAP-CGG, LOC107420954, LOC107426067, LOC107408227, LOC107406106, LOC107407495, LOC107409145, LOC107404352, LOC107428504, LOC107406911, LOC107412712, LOC107430448, LOC107423710, LOC107420263, LOC107423955, LOC107409458, LOC107408260, LOC107415703, LOC107410251, LOC107418245, LOC107424440, LOC107415435, LOC107409507, LOC107412235, LOC107407838,
LOC107409455, LOC107406146, LOC107408554, LOC107423037, LOC107408127, LOC107413735, LOC107416119, LOC107407532, LOC107408237, LOC107408264, LOC107408038, LOC107415908, LOC107434588, LOC107409365, LOC107429418, LOC107423422, LOC107408683, LOC107428303, LOC107422676, LOC107425390, LOC107410847, LOC107432280, LOC107427631, LOC107426723, LOC107431400,
LOC107423177, LOC107409387, LOC107410865, LOC107426227, LOC107407326, LOC107408037, LOC107407549, LOC107408632, LOC107409050, LOC107425216, LOC107426714, LOC107417163, LOC107409543, LOC107426574, LOC107409706, LOC107435548, LOC107406394, LOC107408022, LOC107415732, LOC107415951, LOC107408304, LOC107408685, LOC107433381, LOC107423888, LOC107407245,
LOC107432032, LOC107407596, LOC107405430, LOC107422715, LOC107414180, LOC107416636, LOC107432976, LOC107409228, LOC107409395, LOC107414622, LOC107426680, LOC107424982, LOC107431776, LOC107407833, LOC107426749, LOC107415583, LOC107427549, LOC107420932, LOC107409176, LOC107409464, LOC107406006, LOC107431752, LOC107408079, LOC107428125, LOC107430311,
LOC107410099, LOC107409170, LOC107407856, LOC107434246, LOC107408040, LOC107409231, LOC107420408, LOC107429181, LOC107409119, LOC107407370, LOC107409001, LOC107435943, LOC107408021, LOC107407533, LOC107428385, LOC107415079, LOC107409421, LOC107427012, LOC107427864, LOC107429637, LOC107414371, LOC107408986, LOC107409128, LOC107430238, TRNAE-UUC,
LOC107425354, LOC107419931, LOC107406433, LOC107417509, LOC107409590, LOC107406057, LOC107406034, LOC107435528, LOC107434870, LOC107409677, LOC107409069, LOC107415450, LOC107407857, LOC107406851, LOC107409515, LOC107407677, LOC107407526, LOC107409187, LOC107416724, LOC107431761, LOC107404743, LOC107407726, LOC107434315, LOC107421806, LOC107425973,
LOC107422255, LOC107412450, LOC107424277, LOC107431785, LOC107431105, LOC107430295, LOC107419303, LOC107429196, LOC107407947, LOC107409962, LOC107409583, LOC107409082, LOC107405376, LOC107415153, LOC107403408, LOC107422632, TRNAA-CGC, TRNAP-UGG, LOC107410336, LOC107408190, LOC107409134, LOC107428307, LOC107431401, LOC107408053, LOC107417702,
LOC107424718, LOC107427363, LOC107408420, LOC107412715, LOC107408085, LOC107416848, LOC107431636, LOC107407907, LOC107407494, LOC107407917, LOC107410510, LOC107408263, LOC107408627, LOC107408334

Product: ethylene-responsive transcription factor ERF109
